Valine, leucine, and isoleucine metabolism in Acidaminococcus massiliensis Marseille P2828
Subsystem of AGORA2 Acidaminococcus massiliensis Marseille P2828, a genome-scale metabolic model of Acidaminococcus massiliensis Marseille P2828, version 2.01. It holds 17 reactions and 13 genes.

1. (R)-2,3-Dihydroxy-3-methylpentanoate:NADP+ oxidoreductase (23DHMPO), EC 1.1.1.86
   (R)-2,3-Dihydroxy-3-methylpentanoate + NADP+ <-> (R)-3-Hydroxy-3-methyl-2-oxopentanoate + H+ + NADPH  (cytosol)
   Genes: ilvC [BQ2657_RS03325]

2. dihydroxy-acid dehydratase (2,3-dihydroxy-3-methylbutanoate) (DHAD1), EC 4.2.1.9
   (R)-2,3-Dihydroxy-3-methylbutanoate -> 3-methyl-2-oxobutanoate + H2O  (cytosol)
   Genes: ilvD [BQ2657_RS10775]

3. 3-methyl-2-oxobutanoate synthase (3MOBS), EC 2.3.3.13, 4.1.3.12
   3-Carboxy-3-hydroxy-4-methylpentanoate + CoA + H+ <-> 3-methyl-2-oxobutanoate + Acetyl-CoA + H2O  (cytosol)
   Genes: leuA [BQ2657_RS07310]

4. Valine Transaminase (VALTA), EC 2.6.1.42, 2.6.1.6
   2-Oxoglutarate + L-valine <-> 3-methyl-2-oxobutanoate + L-glutamate  (cytosol)
   Genes: BQ2657_RS06540

5. Isoleucine Transaminase (ILETA), EC 2.6.1.42
   2-Oxoglutarate + L-isoleucine <-> 3-methyl-2-oxopentanoate + L-glutamate  (cytosol)
   Genes: BQ2657_RS06540

6. Leucine Transaminase (LEUTA), EC 2.6.1.42, 2.6.1.6, 2.6.1.67
   2-Oxoglutarate + L-leucine <-> 4-methyl-2-oxopentanoate + L-glutamate  (cytosol)
   Genes: BQ2657_RS06540

7. Dihydroxy-acid dehydratase (2,3-dihydroxy-3-methylpentanoate) (DHAD2), EC 4.2.1.9
   (R)-2,3-Dihydroxy-3-methylpentanoate -> 3-methyl-2-oxopentanoate + H2O  (cytosol)
   Genes: ilvD [BQ2657_RS10775]

8. 3 hydroxyisobutyrate dehydrogenase (HIBD), EC 1.1.1.31
   3-hydroxy-2-methylpropanoate + NAD+ -> 2-methyl-3-oxopropanoate + H+ + NADH  (cytosol)
   Genes: BQ2657_RS02575

9. (2R,3S)-3-methylmalate:NAD+ oxidoreductase (IPMD2)
   D-erythro-3-Methylmalate + NAD+ -> 2-Oxobutanoate + CO2 + NADH  (cytosol)
   Genes: leuB [BQ2657_RS03305]

10. (S)-2-Aceto-2-hydroxybutanoate pyruvate-lyase (carboxylating) (ACHBPL), EC 2.2.1.6
   2-Oxobutanoate + Hydroxy ethyl Thiamin diphosphate <-> (S)-2-Aceto-2-hydroxybutanoate + Thiamine diphosphate  (cytosol)
   Genes: (ilvB [BQ2657_RS03345] or ilvB [BQ2657_RS03320]) and (ilvN [BQ2657_RS03350] or ilvN [BQ2657_RS03315])

11. pyruvatethiamin diphosphate acetaldehydetransferase (ACLS_a), EC 2.2.1.6
   H+ + Pyruvate + Thiamine diphosphate -> CO2 + Hydroxy ethyl Thiamin diphosphate  (cytosol)
   Genes: (ilvN [BQ2657_RS03315] or ilvN [BQ2657_RS03350]) and (ilvB [BQ2657_RS03345] or ilvB [BQ2657_RS03320])

12. 3-isopropylmalate dehydrogenase (EC 1.1.1.85) (IPMDr)
   3-Carboxy-2-hydroxy-4-methylpentanoate + NAD+ <-> 3-Carboxy-4-methyl-2-oxopentanoate + H+ + NADH  (cytosol)
   Genes: leuB [BQ2657_RS03305]

13. 3-isopropylmalate dehydratase (IPPMIa), EC 4.2.1.33
   3-Carboxy-2-hydroxy-4-methylpentanoate <-> 2-Isopropylmaleate + H2O  (cytosol)
   Genes: BQ2657_RS03300 or ((BQ2657_RS02200 or leuC [BQ2657_RS03295]) and BQ2657_RS03300) or (BQ2657_RS02200 or leuC [BQ2657_RS03295])

14. 2-isopropylmalate hydratase (IPPMIb), EC 4.2.1.33
   2-Isopropylmaleate + H2O <-> 3-Carboxy-3-hydroxy-4-methylpentanoate  (cytosol)
   Genes: BQ2657_RS03300 or (BQ2657_RS03300 and (BQ2657_RS02200 or leuC [BQ2657_RS03295])) or (BQ2657_RS02200 or leuC [BQ2657_RS03295])

15. ketol-acid reductoisomerase (2,3-dihydroxy-3-methylbutanoate) (KARA1), EC 1.1.1.86
   (R)-2,3-Dihydroxy-3-methylbutanoate + NADP+ <-> (S)-2-Acetolactate + H+ + NADPH  (cytosol)
   Genes: ilvC [BQ2657_RS03325]

16. ketol-acid reductoisomerase (2,3-dihydroxy-3-methylbutanoate) (KARA3), EC 1.1.1.86
   (R)-2,3-Dihydroxy-3-methylbutanoate + NADP+ <-> 2-Oxo-3-hydroxyisovalerate + H+ + NADPH  (cytosol)
   Genes: ilvC [BQ2657_RS03325]

17. 2-Methylacetyl-CoA thiolase (MACCOAT), EC 2.3.1.16
   2-methylacetoacetyl-CoA(4-) + CoA -> Acetyl-CoA + Propanoyl-CoA  (cytosol)
   Genes: BQ2657_RS02580 or BQ2657_RS00845

Genes: ilvC, leuA, ilvB, ilvN, ilvD, BQ2657_RS02575, BQ2657_RS06540, leuB, BQ2657_RS03300, BQ2657_RS02200, leuC, BQ2657_RS02580, BQ2657_RS00845